Cytoskeleton > actin and tubulin folding
Galdieria sulphuraria, MapMan bin assignment (Mercator4 X4, Ensembl Plants 39)

Identifier: 20.3
Parent bin: Cytoskeleton
Child terms with annotated genes: Cytoskeleton > actin and tubulin folding > CCT chaperonin folding complex (8); Cytoskeleton > actin and tubulin folding > Prefoldin co-chaperone complex (5); Cytoskeleton > actin and tubulin folding > post-CCT Tubulin folding pathway (6)

Cytoskeleton > actin and tubulin folding > CCT chaperonin folding complex (8):
Gasu_03580 Gasu_15830 Gasu_21340 Gasu_28020 Gasu_30090 Gasu_31180 Gasu_47200 Gasu_59210

Cytoskeleton > actin and tubulin folding > Prefoldin co-chaperone complex (5):
Gasu_17200 Gasu_05220 Gasu_06520 Gasu_22020 Gasu_54290

Cytoskeleton > actin and tubulin folding > post-CCT Tubulin folding pathway (6):
- Gasu_52700 (tubulin folding cofactor)
- Gasu_34260 (tubulin folding cofactor B)
- Gasu_10520 (hypothetical protein)
- Gasu_56450 (ADP-ribosylation factor)
- Gasu_33130 (tubulin-specific chaperone E, putative)
- Gasu_12360 (tubulin binding protein)
